A KEGG organism pathway
Organism: Euzebyella marina (Prokaryotes > Bacteria > Bacteroidota > Euzebyella)
Projected from a reference pathway through KEGG orthologs, so not all of it need apply to this organism.

Reactions:
  3-Hydroxy-3-(4-methylpent-3-en-1-yl)glutaryl-CoA => 7-Methyl-3-oxo-6-octenoyl-CoA. 3-Hydroxy-3-(4-methylpent-3-en-1-yl)glutaryl-CoA <=> 7-Methyl-3-oxo-6-octenoyl-CoA + Acetate (R08090, EC 4.1.3.4). Catalysed by hydroxymethylglutaryl-CoA lyase: D1013_15880.
  7-Methyl-3-oxo-6-octenoyl-CoA => 5-Methylhex-4-enoyl-CoA. 7-Methyl-3-oxo-6-octenoyl-CoA + CoA <=> 5-Methylhex-4-enoyl-CoA + Acetyl-CoA (R08091, EC 2.3.1.16). Catalysed by acetyl-CoA acyltransferase: D1013_10535.
  5-Methyl-3-oxo-4-hexenoyl-CoA => 3-Methylcrotonyl-CoA. 5-Methyl-3-oxo-4-hexenoyl-CoA + CoA <=> 3-Methylcrotonyl-CoA + Acetyl-CoA (R08095, EC 2.3.1.16). Catalysed by acetyl-CoA acyltransferase: D1013_10535.

This pathway is Pinene, camphor and geraniol degradation - Euzebyella marina.
KEGG pathway emar00907
Class: Metabolism > Metabolism of terpenoids and polyketides
